# Nitrogen metabolism - Tepidibacter aestuarii
KEGG pathway teb00910
Organism: Tepidibacter aestuarii (Prokaryotes > Bacteria > Clostridia > Tepidibacter)
Genes are placed on KEGG's reference pathway by orthology. The organism may not use every step.
Class: Metabolism > Energy metabolism

The biological process of the nitrogen cycle is a complex interplay among different microorganisms catalyzing different reactions, where nitrogen is found in various oxidation states ranging from +5 in nitrate to -3 in ammonia. The core nitrogen cycle involves four reduction pathways and two oxidation pathways. Nitrogen fixation is the process of reducing atmospheric molecular nitrogen to ammonia, a biologically useful reduced form incorporated into amino acids and other vital compounds. The ability of fixing atmospheric nitrogen by the nitrogenase enzyme complex is present in restricted prokaryotes (diazotrophs). The other reduction pathways are assimilatory nitrate reduction and dissimilatory nitrate reduction both for conversion to ammonia, and denitrification. Denitrification is a respiration in which nitrate or nitrite is reduced as a terminal electron acceptor under low oxygen or anoxic conditions, producing gaseous nitrogen compounds (N2, NO and N2O) to the atmosphere. The two oxidation pathways are nitrification and anaerobic ammonium oxidation (anammox). Nitrification is the oxidation of ammonia (NH3) with oxygen into nitrite followed by the oxidation of nitrite into nitrate. The first step is performed by ammonia-oxidizing microorganisms (e.g., Nitrosomonas and Nitrosococcus) and the second step by nitrite-oxidizing microorganisms (e.g., Nitrobacter). Anammox is a biochemical process of oxidizing ammonium (NH4+) into dinitrogen gas (N2) using nitrite as an electron acceptor. It occurs in the anammoxosome, a membrane bound compartment inside the cytoplasm, of anammox bacteria (e.g., Planctomycetes).

## Reactions
  Nitrite => Ammonia. Ammonia + 2 H2O + 6 Oxidized ferredoxin <=> Nitrite + 6 Reduced ferredoxin + 6 H+ (R00790, EC 1.7.7.1). Catalysed by ferredoxin-nitrite reductase: nirA (T8CH_2750).
  Carbamoyl phosphate => Carbamate. ATP + Carbamate <=> ADP + Carbamoyl phosphate (R01395, EC 2.7.2.2). Catalysed by carbamate kinase: yqeA (T8CH_0037), yqeA (T8CH_0370).
  Ammonia => L-Glutamine. ATP + L-Glutamate + Ammonia <=> ADP + Orthophosphate + L-Glutamine (R00253, EC 6.3.1.2). Catalysed by glutamine synthetase: T8CH_1799.
  L-Glutamate <=> Ammonia. L-Glutamate + NAD+ + H2O <=> 2-Oxoglutarate + Ammonia + NADH + H+ (R00243, EC 1.4.1.3). Catalysed by glutamate dehydrogenase (NAD(P)+): T8CH_1973.
  L-Glutamate <=> Ammonia. L-Glutamate + NADP+ + H2O <=> 2-Oxoglutarate + Ammonia + NADPH + H+ (R00248, EC 1.4.1.13, 1.4.1.3, 1.4.1.4). Catalysed by glutamate dehydrogenase (NAD(P)+): T8CH_1973; glutamate dehydrogenase (NADP+): gdhA (T8CH_0191), gdhA (T8CH_2622); glutamate synthase (NADPH) small chain: T8CH_0647.
  L-Glutamine => L-Glutamate. 2 L-Glutamate + NADP+ <=> L-Glutamine + 2-Oxoglutarate + NADPH + H+ (R00114, EC 1.4.1.13). Catalysed by glutamate synthase (NADPH) small chain: T8CH_0647.
  CO2 => HCO3-. HCO3- + H+ <=> CO2 + H2O (R10092, EC 4.2.1.1). Catalysed by carbonic anhydrase: yvdA (T8CH_0674); carbonic anhydrase: T8CH_0854.
  Hydroxylamine => Ammonia. Ammonia + NAD+ + H2O <=> Hydroxylamine + NADH + H+ (R00143, EC 1.7.99.1). Catalysed by hydroxylamine reductase: hcp (T8CH_0673), hcp (T8CH_1261), hcp (T8CH_1460), hcp (T8CH_1933).
  2-Nitropropane => Nitrite. Ethylnitronate + Oxygen + Reduced FMN <=> Acetaldehyde + Nitrite + FMN + H2O (R00025, EC 1.13.12.16). Catalysed by nitronate monooxygenase: T8CH_2233.
